# Predicted complex KEAP1-TCERG1-ZNG1A-ZNG1F
Organism: Homo sapiens
Complex Portal accession: CPX-23606

Components:
1. TCERG1 (Transcription elongation regulator 1, UniProt O14776)
2. KEAP1 (Kelch-like ECH-associated protein 1, UniProt Q14145)
3. ZNG1F (Zinc-regulated GTPase metalloprotein activator 1F, UniProt Q4V339)
4. ZNG1A (Zinc-regulated GTPase metalloprotein activator 1A, UniProt Q9BRT8)

hu.MAP: huMAP3_08149.1
Evidence: machine learning method evidence used in automatic assertion (ECO:0008004)